Exchange and demand reactions in Hyphomicrobium sulfonivorans WDL6
Subsystem of EMBL GEMs Hyphomicrobium sulfonivorans WDL6, a genome-scale metabolic model of Hyphomicrobium sulfonivorans WDL6. It holds 129 reactions.

Boundary reactions, extracellular space, both ways: (S)-Propane-1,2-diol; D-Glucose; H2O; 2-Dehydro-D-gluconate; H+; 2-Phosphoglycolate; L-Leucine; 3-Methylbutanoic acid; Chloride; Acetaldehyde; Acetate; Choline; Phosphate; R Acetoin; Ammonium; Adenine; 2-Oxoglutarate; L-Malate; D-Alanine; L-Arginine; Fe3+; L-Lysine; Ornithine; L-Aspartate; Potassium; L-Proline; Methanol; Butanesulfonate; Butanesulfonate; Butyrate (n-C4:0); Benzoate; Calcium; Citrate; Magnesium; Mn2+; Co2+; Zinc; Succinate; Formate; Oxalate; CO2; Cu2+; O2; Diacetyl; Decanoate (n-C10:0); D-Lactate; Deoxyribose; Ethanolamine; Ethanesulfonate; Ethanesulfonate; Ethanol; H2; Fe2+; Enterochelin; Fe-enterobactin; Folate; D-Fructose; Fumarate; D-Galactose; Beta D-Galactose; D-Gluconate; D-Glucuronate; Glycerol 3-phosphate; Glycine betaine; Glycolate; Glycerol; Guanine; Hydrogen sulfide; Hexanesulfonate; L-Histidine; 4-Hydroxyphenylacetate; Hypoxanthine; Taurine; Isobutyrate; L-Isoleucine; Myo-Inositol; Isethionic acid; Isethionate; KDO(2)-lipid IV(A); L-Lactate; D-Malate; D-Mannose 6-phosphate; Two linked disacharide pentapeptide murein units (uncrosslinked, middle of chain); Two disacharide linked murein units, pentapeptide crosslinked tetrapeptide (A2pm->D-ala) (middle of chain); Three disacharide linked murein units (pentapeptide crosslinked tetrapeptide (A2pm->D-ala) tetrapeptide corsslinked tetrapeptide (A2pm->D-ala)) (middle of chain); Two disacharide linked murein units, tetrapeptide corsslinked tetrapeptide (A2pm->D-ala) (middle of chain); Three disacharide linked murein units (tetrapeptide crosslinked tetrapeptide (A2pm->D-ala) & tetrapeptide corsslinked tetrapeptide (A2pm->D-ala)) (middle of chain); Two linked disacharide pentapeptide and tetrapeptide murein units (uncrosslinked, middle of chain); Two linked disacharide tetrapeptide murein units (uncrosslinked, middle of chain); Two linked disacharide tetrapeptide and tripeptide murein units (uncrosslinked, middle of chain); Two linked disacharide pentapeptide and tripeptide murein units (uncrosslinked, middle of chain); Molybdate; Methanesulfonate; NMN; Nitrite; N Ribosylnicotinamide C11H15N2O5; Nitrate; Nitric oxide; Oxaloacetate; Undecaprenyl diphosphate galactose-rhamnose-mannose-abequose-acetyl; Octanoate (n-C8:0); Orotate; (R)-Pantothenate; Propionate (n-C3:0); Phenylpropanoate; L-Prolinylglycine; Pyridoxine; Pyruvate; Sulfate; L-Valine; Spermidine; Salmochelin-S4-Fe-III; Salmochelin-S4; D-Sorbitol; Sulfite; Sulfur; Sulfoacetate; Sulfoacetate; D-tartrate; Trimethylamine; Trimethylamine N-oxide; Toluene; Thiosulfate.
Boundary reactions, cytosol, leaves the system: 4-Hydroxy-benzyl alcohol; 5'-deoxyribose; Bis-molybdopterin guanine dinucleotide; Heme O; Lipoate (protein bound); Siroheme.